β-carotene biosynthesis

Organism: Chlamydomonas reinhardtii
Source: ChlamyCyc 9.0 (computationally predicted pathway/genome database)

Identifier: PWY-5943
Pathway class: C40 Carotenoid Biosynthesis
Evidence: computational, experimental
References: PMID 9391170

Summary:
Supporting evidence for this pathway in Chlamydomonas reinhardtii: This pathway is on the list of Common Viridiplantae Pathways (CVP) generated for the COMET project, which includes pathways that are thought to be present in all or most Viridiplantae species including algae. All UPP pathways are automatically imported into databases regardless of Pathologic predictions.

Summary from MetaCyc:

General Background

Carotenoids with cyclic ends are integral constituents of plants, algae and cyanobacteria photosynthetic reaction centers. They are also found in some non-photosynthetic bacteria, such as some strains of Pantoea and Myxococcales [PMID 4340261, 2254247, 1946693]. Animals, including humans, cannot synthesize carotenoids, although they are an essential source of retinoids and vitamin A. These isoprenoids pigments are lipid-soluble and are involved in a variety of functions including: protection against photooxidative stress through energy-dissipation of excess light absorbed by the antenna pigments; light-harvest for photosynthesis; the prominent lutein, as well as zeaxanthin, are involved in the reduction of cataract and macular degeneration; others are exploited as coloring agents in flowers and fruits to attract pollinators (and in industry as food colorant) and agents of seed dispersal; finally they are precursors for the plant growth hormone abscisic acid and vitamin A (for a succinct review of the applications of carotenoids, see [PMID 15012246]).

Carotenoids are C40 isoprenoids which consist of eight isoprene units and can be divided in two major groups: carotenes and xanthophylls. Carotenes are linear or cyclized hydrocarbons such as lycopene, α-carotene and β-carotene. Xanthophylls are oxygenated derivatives (epoxy, keto or hydroxyl groups) of carotenes; for example: lutein and zeaxanthin. The carotenoid composition varies from species to species; the concentration and composition of xanthophylls are affected by light intensity and the accumulation of specific carotenoids in fruit and flower chromoplasts is a highly, developmentally regulated process [PMID 12232210, 8485401]. Important carotenoids variations are observed during fruit ripening (for review, see [PMID 10205893]). Higher plant chloroplasts typically accumulate lutein, β-carotene, violaxanthin and neoxanthin in the thylakoid membrane-bound photosystems [PMID 1885603]. β-Carotene is generally found in the reaction center where it plays a critical photoprotective role by quenching triplet chlorophyll and singlet oxygen, and can undergo rapid degradation during photooxidation. Adjacent to the reaction centers, in the core complex proteins, β-carotene and lutein can be found [PMID 1885603, 8444169]. Finally, the surrounding antenna complexes contain xanthophylls (lutein, violaxanthin and neoxanthin) [PMID 1885603, 8444169]. In the chromoplasts of ripening fruits and flower petals, and in the chloroplasts of senescing leaves, the carotenoids are found in membranes or in oil bodies or other structures within the stroma.

About This Pathway

An important branch-point in the biosynthesis of carotenoids lies in the cyclization of the linear, pink all-trans-lycopene into carotenes with all-β-, all-ε- or mixed β and ε rings. The cyclization reactions are catalyzed by lycopene β- or ε-cyclases. These cyclases all share a conserved amino acid sequence signature and bind dinucleotides such as FAD and NADP [PMID 8837512], but otherwise share little resemblance.

A single cyclization performed by a lycopene β-cyclase adds a β ring at one end, resulting in γ-carotene. A second cyclization at the other end produces β-carotene.

Steps:
1. all-trans-lycopene => γ-carotene (EC 5.5.1.19; RXN1F-150)
   enzyme: lycopen β-monocyclase, encoded by g8354.t1; evidence: author statement, PMID 15849308
2. γ-carotene => β-carotene (EC 5.5.1.19; RXN1F-151)
   enzyme: γ-carotene β-cyclase, encoded by g8354.t1; evidence: author statement, PMID 15849308

Genes (1): g8354.t1
